Ubiquinone biosynthesis in Vibrio ordalii FS-238

Class: Cofactor biosynthesis. Proteins placed by automatic annotation (unreviewed entries).

Member: chorismate lyase (EC 4.1.3.40). Genes: ubiC (A1QS_07850, A0A853R3X8)
  chorismate = 4-hydroxybenzoate + pyruvate [RHEA:16505]
Member: 4-hydroxybenzoate polyprenyltransferase (EC 2.5.1.39). Genes: ubiA (A1QS_07855, A0A853R0R7)
  all-trans-octaprenyl diphosphate + 4-hydroxybenzoate = 4-hydroxy-3-(all-trans-octaprenyl)benzoate + diphosphate [RHEA:27782]
Member: 2-methoxy-6-polyprenyl-1,4-benzoquinol methylase (EC 2.1.1.201); demethylmenaquinone methyltransferase (EC 2.1.1.163). Genes: ubiE (A1QS_16760, A0A853R608)
  a 2-methoxy-6-(all-trans-polyprenyl)benzene-1,4-diol + S-adenosyl-L-methionine = a 5-methoxy-2-methyl-3-(all-trans-polyprenyl)benzene-1,4-diol + S-adenosyl-L-homocysteine + H(+) [RHEA:28286]
  a 2-demethylmenaquinol + S-adenosyl-L-methionine = a menaquinol + S-adenosyl-L-homocysteine + H(+) [RHEA:42640]
Member: 3-demethylubiquinol 3-O-methyltransferase (EC 2.1.1.64); 2-polyprenyl-6-hydroxyphenol methylase (EC 2.1.1.222). Genes: ubiG (A1QS_10130, A0A853R2N1)
  a 3-demethylubiquinol + S-adenosyl-L-methionine = a ubiquinol + S-adenosyl-L-homocysteine + H(+) [RHEA:44380]
  a 3-(all-trans-polyprenyl)benzene-1,2-diol + S-adenosyl-L-methionine = a 2-methoxy-6-(all-trans-polyprenyl)phenol + S-adenosyl-L-homocysteine + H(+) [RHEA:31411]
Other members. Genes: A1QS_05720 (A0A853QZJ6), ubiK (A1QS_16845, A0A853R284), ubiJ (A1QS_16765, A0A853R2V9), A1QS_05820 (A0A853R412), ubiF (A1QS_07540, A0A853R444), A1QS_05825 (A0A853R482), ubiB (A1QS_16770, A0A853R4U9), ubiU (A1QS_02715, A0A853R652), ubiV (A1QS_02720, A0A853R825), ubiT (A1QS_02705, A0A853R888)
